Organism: Minwuia IMCC3009, genome GCF_029909415.1 (Alphaproteobacteria); 7 of 12 orthologous groups of one pathway present.

- ribA, GTP cyclohydrolase II (COG0807; EC 3.5.4.25): QGV55_RS01390 (WP_281018667.1, 371 aa), QGV55_RS17195 (WP_281019411.1, 371 aa)
- RibD1, Diaminohydroxyphosphoribosylaminopyrimidine deaminase (COG0117; EC 3.5.4.26): QGV55_RS17185 (WP_281019413.1, 371 aa)
- RibD2, 5-amino-6-(5-phosphoribosylamino)uracil reductase (COG1985; EC 1.1.1.193): QGV55_RS17185 (WP_281019413.1, 371 aa)
- RibB, 3,4-dihydroxy-2-butanone 4-phosphate synthase (COG0108; EC 4.1.99.12): QGV55_RS07710 (WP_281017412.1, 222 aa), QGV55_RS17195 (WP_281019411.1, 371 aa)
- RibE, 6,7-dimethyl-8-ribityllumazine synthase (COG0054; EC 2.5.1.78): QGV55_RS17200 (WP_281019410.1, 150 aa)
- RibC, Riboflavin synthase (COG0307; EC 2.5.1.9): QGV55_RS17190 (WP_281019412.1, 197 aa)
- RibF1, FAD synthase (COG0196; EC 2.7.7.2): QGV55_RS03690 (WP_281018208.1, 312 aa)
Not found in this genome: gch3 (COG2429), ArfB (COG1402), RibCA (COG1731), RifK (COG1339), RibL (COG0615)

Pathway or system: Riboflavin/FAD biosynthesis.
